Lipoprotein biosynthesis (signal peptide cleavage) in Sphingobacterium spiritivorum ATCC 33861

Class: Protein modification. Proteins placed by automatic annotation (unreviewed entries).

Other members. Genes: lspA (HMPREF0766_12239, D7VML9)
